A KEGG organism pathway
Organism: Thermomonas brevis (Prokaryotes > Bacteria > other Gammaproteobacteria > Thermomonas)
The steps and any description are KEGG's general ones. This genome's genes are matched to them by orthology.

## Reaction sequence 1 (genes listed for only part of it)
Step 1: D-Glyceraldehyde 3-phosphate + Pyruvate <=> 1-Deoxy-D-xylulose 5-phosphate. Pyruvate + D-Glyceraldehyde 3-phosphate <=> 1-Deoxy-D-xylulose 5-phosphate + CO2 (R05636, EC 2.2.1.7). Catalysed by 1-deoxy-D-xylulose-5-phosphate synthase: dxs (H9L17_04050).
Step 2: 1-Deoxy-D-xylulose 5-phosphate => 2-C-Methyl-D-erythritol 4-phosphate. 2-C-Methyl-D-erythritol 4-phosphate + NADP+ <=> 1-Deoxy-D-xylulose 5-phosphate + NADPH + H+ (R05688, EC 1.1.1.267). Catalysed by 1-deoxy-D-xylulose-5-phosphate reductoisomerase: H9L17_13060.
Step 3: 2-C-Methyl-D-erythritol 4-phosphate => 4-(Cytidine 5'-diphospho)-2-C-methyl-D-erythritol. 2-C-Methyl-D-erythritol 4-phosphate + CTP <=> 4-(Cytidine 5'-diphospho)-2-C-methyl-D-erythritol + Diphosphate (R05633, EC 2.7.7.60). Catalysed by 2-C-methyl-D-erythritol 4-phosphate cytidylyltransferase: H9L17_12720.
Step 4: 4-(Cytidine 5'-diphospho)-2-C-methyl-D-erythritol => 2-Phospho-4-(cytidine 5'-diphospho)-2-C-methyl-D-erythritol. 4-(Cytidine 5'-diphospho)-2-C-methyl-D-erythritol + ATP <=> 2-Phospho-4-(cytidine 5'-diphospho)-2-C-methyl-D-erythritol + ADP (R05634, EC 2.7.1.148). Catalysed by 4-diphosphocytidyl-2-C-methyl-D-erythritol kinase: ispE (H9L17_11975).
Step 5: 2-Phospho-4-(cytidine 5'-diphospho)-2-C-methyl-D-erythritol => 2-C-Methyl-D-erythritol 2,4-cyclodiphosphate. 2-Phospho-4-(cytidine 5'-diphospho)-2-C-methyl-D-erythritol <=> 2-C-Methyl-D-erythritol 2,4-cyclodiphosphate + CMP (R05637, EC 4.6.1.12). Catalysed by 2-C-methyl-D-erythritol 2,4-cyclodiphosphate synthase: ispF (H9L17_12725).
Step 6: 2-C-Methyl-D-erythritol 2,4-cyclodiphosphate => 1-Hydroxy-2-methyl-2-butenyl 4-diphosphate. 2-C-Methyl-D-erythritol 2,4-cyclodiphosphate + 2 Reduced ferredoxin <=> 1-Hydroxy-2-methyl-2-butenyl 4-diphosphate + H2O + 2 Oxidized ferredoxin (R08689, EC 1.17.7.1). Catalysed by (E)-4-hydroxy-3-methylbut-2-enyl-diphosphate synthase: ispG (H9L17_02700). Alternatively: 1-Hydroxy-2-methyl-2-butenyl 4-diphosphate + H2O + Oxidized flavodoxin <=> 2-C-Methyl-D-erythritol 2,4-cyclodiphosphate + Reduced flavodoxin (R10859, EC 1.17.7.3). Catalysed by (E)-4-hydroxy-3-methylbut-2-enyl-diphosphate synthase: ispG.
Step 7: 1-Hydroxy-2-methyl-2-butenyl 4-diphosphate => Isopentenyl diphosphate. 1-Hydroxy-2-methyl-2-butenyl 4-diphosphate + 2 Reduced ferredoxin + 2 H+ <=> Isopentenyl diphosphate + 2 Oxidized ferredoxin + H2O (R05884, EC 1.17.7.4). Catalysed by 4-hydroxy-3-methylbut-2-en-1-yl diphosphate reductase: ispH (H9L17_13900).
Step 8: Isopentenyl diphosphate <=> Dimethylallyl diphosphate. Reaction R01123. No gene is listed for this step.

## Reaction sequence 2 (genes listed for only part of it)
Step 1: Dimethylallyl diphosphate + Isopentenyl diphosphate => Geranyl diphosphate. Dimethylallyl diphosphate + Isopentenyl diphosphate <=> Diphosphate + Geranyl diphosphate (R01658, EC 2.5.1.1). Catalysed by farnesyl diphosphate synthase: ispA (H9L17_13000).
Step 2: Geranyl diphosphate + Isopentenyl diphosphate => trans,trans-Farnesyl diphosphate. Geranyl diphosphate + Isopentenyl diphosphate <=> Diphosphate + trans,trans-Farnesyl diphosphate (R02003, EC 2.5.1.10). Catalysed by farnesyl diphosphate synthase: ispA.
Step 3: trans,trans-Farnesyl diphosphate + Isopentenyl diphosphate => Geranylgeranyl diphosphate. Reaction R02061. No gene is listed for this step.

## Further reactions
* Acetyl-CoA <=> Acetoacetyl-CoA. 2 Acetyl-CoA <=> CoA + Acetoacetyl-CoA (R00238, EC 2.3.1.9). Catalysed by acetyl-CoA C-acetyltransferase: H9L17_14950, H9L17_07740.
* 1-Hydroxy-2-methyl-2-butenyl 4-diphosphate => Dimethylallyl diphosphate. Dimethylallyl diphosphate + 2 Oxidized ferredoxin + H2O <=> 1-Hydroxy-2-methyl-2-butenyl 4-diphosphate + 2 Reduced ferredoxin + 2 H+ (R08210, EC 1.17.7.4). Catalysed by 4-hydroxy-3-methylbut-2-en-1-yl diphosphate reductase: ispH.
* trans,trans-Farnesyl diphosphate => di-trans,poly-cis-Undecaprenyl diphosphate. trans,trans-Farnesyl diphosphate + 8 Isopentenyl diphosphate <=> di-trans,poly-cis-Undecaprenyl diphosphate + 8 Diphosphate (R06447, EC 2.5.1.31). Catalysed by undecaprenyl diphosphate synthase: uppS (H9L17_13070).
* trans,trans-Farnesyl diphosphate => all-trans-Octaprenyl diphosphate. trans,trans-Farnesyl diphosphate + 5 Isopentenyl diphosphate <=> all-trans-Octaprenyl diphosphate + 5 Diphosphate (R09248, EC 2.5.1.90). Catalysed by octaprenyl-diphosphate synthase: H9L17_12635.

This pathway is Terpenoid backbone biosynthesis - Thermomonas brevis.
KEGG pathway tbv00900
Class: Metabolism > Metabolism of terpenoids and polyketides
